A KEGG organism pathway
Organism: Williamsia herbipolensis (Prokaryotes > Bacteria > Actinomycetota > Williamsia)
Projected from a reference pathway through KEGG orthologs, so not all of it need apply to this organism.

## Reactions
1,2-Dichloroethane => 2-Chloroethanol. 1,2-Dichloroethane + H2O <=> 2-Chloroethanol + Hydrochloric acid (R05284, EC 3.8.1.5). Catalysed by haloalkane dehalogenase: OG579_11870.
Chloroacetaldehyde => Chloroacetic acid. Chloroacetaldehyde + NAD+ + H2O <=> Chloroacetic acid + NADH + H+ (R05286, EC 1.2.1.3). Catalysed by aldehyde dehydrogenase (NAD+): OG579_17395, OG579_07810, OG579_09160.
Chloroacetic acid => Glycolate. Chloroacetic acid + H2O <=> Glycolate + Hydrochloric acid (R05287, EC 3.8.1.2). Catalysed by 2-haloacid dehalogenase: OG579_19200.
trans-1,3-Dichloropropene => trans-3-Chloro-2-propene-1-ol. trans-1,3-Dichloropropene + H2O <=> trans-3-Chloro-2-propene-1-ol + Hydrochloric acid (R05367, EC 3.8.1.5). Catalysed by haloalkane dehalogenase: OG579_11870.
trans-3-Chloro-2-propene-1-ol => trans-3-Chloroallyl aldehyde. trans-3-Chloro-2-propene-1-ol + NAD+ <=> trans-3-Chloroallyl aldehyde + NADH + H+ (R05233, EC 1.1.1.1). Catalysed by alcohol dehydrogenase: OG579_10565; S-(hydroxymethyl)glutathione dehydrogenase / alcohol dehydrogenase: OG579_04840.
trans-3-Chloroallyl aldehyde => trans-3-Chloroacrylic acid. trans-3-Chloroallyl aldehyde + H2O <=> trans-3-Chloroacrylic acid + 2 H+ (R05237, EC 1.2.1.3). Catalysed by aldehyde dehydrogenase (NAD+): OG579_17395, OG579_07810, OG579_09160.
cis-1,3-Dichloropropene => cis-3-Chloro-2-propene-1-ol. cis-1,3-Dichloropropene + H2O <=> cis-3-Chloro-2-propene-1-ol + Hydrochloric acid (R05368, EC 3.8.1.5). Catalysed by haloalkane dehalogenase: OG579_11870.
cis-3-Chloro-2-propene-1-ol => cis-3-Chloroallyl aldehyde. cis-3-Chloro-2-propene-1-ol + NAD+ <=> cis-3-Chloroallyl aldehyde + NADH + H+ (R05234, EC 1.1.1.1). Catalysed by alcohol dehydrogenase: OG579_10565; S-(hydroxymethyl)glutathione dehydrogenase / alcohol dehydrogenase: OG579_04840.
cis-3-Chloroallyl aldehyde => cis-3-Chloroacrylic acid. cis-3-Chloroallyl aldehyde + H2O <=> cis-3-Chloroacrylic acid + 2 H+ (R05238, EC 1.2.1.3). Catalysed by aldehyde dehydrogenase (NAD+): OG579_17395, OG579_07810, OG579_09160.

The pathway described above: Chloroalkane and chloroalkene degradation - Williamsia herbipolensis
KEGG pathway whr00625
Class: Metabolism > Xenobiotics biodegradation and metabolism
